A KEGG organism pathway
Organism: Thermovirga lienii (Prokaryotes > Bacteria > Synergistota > Thermovirga)
Projected from a reference pathway through KEGG orthologs, so not all of it need apply to this organism.

## Reactions
* L-Alanine <=> D-Alanine (R00401, EC 5.1.1.1). Catalysed by alanine racemase: Tlie_1283.
* D-Alanine => D-Alanyl-D-alanine. ATP + 2 D-Alanine <=> ADP + Orthophosphate + D-Alanyl-D-alanine (R01150, EC 6.3.2.4). Catalysed by D-alanine-D-alanine ligase: Tlie_0587, Tlie_1220, Tlie_1222.
* L-Aspartate <=> D-Aspartate (R00491, EC 5.1.1.13). Catalysed by aspartate racemase: Tlie_0020, Tlie_0415.
* D-Glutamine => D-Glutamate. D-Glutamine + H2O <=> D-Glutamate + Ammonia (R01579, EC 3.5.1.2). Catalysed by glutaminase: Tlie_0295; phosphoribosylformylglycinamidine synthase subunit PurQ / glutaminase: Tlie_1146.
* D-Glutamate => UDP-N-acetylmuramoyl-L-alanyl-D-glutamate. ATP + UDP-N-acetylmuramoyl-L-alanine + D-Glutamate <=> ADP + Orthophosphate + UDP-N-acetylmuramoyl-L-alanyl-D-glutamate (R02783, EC 6.3.2.9). Catalysed by UDP-N-acetylmuramoylalanine--D-glutamate ligase: Tlie_0976.
* L-Ornithine <=> D-Ornithine (R00672, EC 5.1.1.12). Catalysed by ornithine racemase: Tlie_0758.
* D-Cysteine => Pyruvate. D-Cysteine + H2O <=> Hydrogen sulfide + Ammonia + Pyruvate (R01874, EC 4.4.1.15). Catalysed by D-cysteine desulfhydrase: Tlie_1698.
* L-Proline <=> D-Proline (R01255, EC 5.1.1.4). Catalysed by proline racemase: Tlie_1583.
* LL-2,6-Diaminoheptanedioate <=> meso-2,6-Diaminoheptanedioate (R02735, EC 5.1.1.7). Catalysed by diaminopimelate epimerase: Tlie_1659, Tlie_1658.

The pathway described above: D-Amino acid metabolism - Thermovirga lienii
KEGG pathway tli00470
Class: Metabolism > Metabolism of other amino acids
